Organism: Jeotgalibaca porci. Proteins placed by automatic annotation (unreviewed entries).

Sub-pathway: FAD from FMN
Step 1 of 1: FAD synthase (EC 2.7.7.2); riboflavin kinase (EC 2.7.1.26). Genes: ribF (G7058_11225, A0A6G7WJZ9)
  FMN + ATP + H(+) = FAD + diphosphate [RHEA:17237]
  riboflavin + ATP = FMN + ADP + H(+) [RHEA:14357]

Pathway: FAD biosynthesis (cofactor biosynthesis) in Jeotgalibaca porci.
